Organism: Mus musculus
Source: Rat Genome Database disease ontology annotations
Evidence codes: ISO sequence orthology

Genes annotated directly (31):
- Vcam1 (vascular cell adhesion molecule 1): ISO from CTD PMID:17347482
- Hnrnpd (heterogeneous nuclear ribonucleoprotein D): treatment, ISO PMID:16291838
- Pth (parathyroid hormone): ISO from CTD PMID:2051637; ISO PMID:22902873
- Th (tyrosine hydroxylase): ISO PMID:2875142
- Alpl (alkaline phosphatase, liver/bone/kidney): ISO PMID:18288101
- Agl (amylo-1,6-glucosidase, 4-alpha-glucanotransferase): ISO PMID:807434
- Spp1 (secreted phosphoprotein 1): ISO from CTD PMID:19092814
- Sgk1 (serum/glucocorticoid regulated kinase 1): ISO from CTD PMID:18768591
- Fgf23 (fibroblast growth factor 23): ISO PMID:19339809
- Epo (erythropoietin): ISO from CTD PMID:12675867
- Kdr (kinase insert domain protein receptor): ISO from CTD PMID:19092814
- Nos2 (nitric oxide synthase 2, inducible): ISO PMID:21957179
- Runx2 (runt related transcription factor 2): ISO from CTD PMID:19092814
- Tnfrsf11b (tumor necrosis factor receptor superfamily, member 11b (osteoprotegerin)): ISO from CTD PMID:19092814
- Edn1 (endothelin 1): ISO PMID:11518857
- Icam1 (intercellular adhesion molecule 1): ISO from CTD PMID:17347482
- Comt (catechol-O-methyltransferase): ISO PMID:7437264
- Nos3 (nitric oxide synthase 3, endothelial cell): ISO from CTD PMID:19092814
- Ptk2 (PTK2 protein tyrosine kinase 2): ISO PMID:17514628
- Sparc (secreted acidic cysteine rich glycoprotein): ISO from CTD PMID:19092814
- Angpt2 (angiopoietin 2): ISO PMID:18751736
- Mstn (myostatin): ISO PMID:16871256
- Mgp (matrix Gla protein): ISO from CTD PMID:19092814
- Flt1 (FMS-like tyrosine kinase 1): ISO from CTD PMID:19092814
- Vdr (vitamin D (1,25-dihydroxyvitamin D3) receptor): ISO from CTD PMID:19092814
- Tgfbr1 (transforming growth factor, beta receptor I): ISO from CTD PMID:19092814
- Anks6 (ankyrin repeat and sterile alpha motif domain containing 6): ISO PMID:7933831
- Tgfb1 (transforming growth factor, beta 1): ISO from CTD PMID:19092814
- Bmp2 (bone morphogenetic protein 2): ISO from CTD PMID:19092814
- Retn (resistin): ISO PMID:23058473
- Ager (advanced glycosylation end product-specific receptor): ISO PMID:16757496

Further genes annotated to more specific terms (52):
- Adamts13 (ADAM metallopeptidase with thrombospondin type 1 motif 13)
- Alb (albumin)
- Baat (bile acid-Coenzyme A: amino acid N-acyltransferase)
- C1galt1c1 (C1GALT1-specific chaperone 1)
- C2 (complement C2)
- C3 (complement component 3)
- C3ar1 (complement component 3a receptor 1)
- Ccl2 (C-C motif chemokine ligand 2)
- Ccl3 (C-C motif chemokine ligand 3)
- Cd36 (CD36 molecule)
- Cd46 (CD46 antigen, complement regulatory protein)
- Cfb (complement factor B)
- Cfh (complement component factor h)
- Cfhr1 (complement factor H-related 1)
- Cfhr2 (complement factor H-related 2)
- Cfi (complement component factor i)
- Col4a3 (collagen, type IV, alpha 3)
- Col4a4 (collagen, type IV, alpha 4)
- Col4a5 (collagen, type IV, alpha 5)
- Cubn (cubilin)
- Dgke (diacylglycerol kinase, epsilon)
- F2 (coagulation factor II)
- Fos (Fos proto-oncogene, AP-1 transcription factor subunit)
- Gata3 (GATA binding protein 3)
- Gh (growth hormone)
- Gp1ba (glycoprotein 1b, alpha polypeptide)
- Hp (haptoglobin)
- Il1a (interleukin 1 alpha)
- Il1b (interleukin 1 beta)
- Il1rl1 (interleukin 1 receptor-like 1)
- Il1rn (interleukin 1 receptor antagonist)
- Il6 (interleukin 6)
- Lamb2 (laminin, beta 2)
- Lpin2 (lipin 2)
- Mbl2 (mannose-binding lectin (protein C) 2)
- Mmachc (methylmalonic aciduria cblC type, with homocystinuria)
- Myh9 (myosin, heavy polypeptide 9, non-muscle)
- Nphp4 (nephronophthisis 4 (juvenile) homolog (human))
- Nqo1 (NAD(P)H dehydrogenase, quinone 1)
- Ocrl (OCRL, inositol polyphosphate-5-phosphatase)
- Pla2g7 (phospholipase A2, group VII (platelet-activating factor acetylhydrolase, plasma))
- Pla2r1 (phospholipase A2 receptor 1)
- Plat (plasminogen activator, tissue)
- Prf1 (perforin 1 (pore forming protein))
- Ren1 (renin 1 structural)
- Slc35a2 (solute carrier family 35 (UDP-galactose transporter), member A2)
- Smarcal1 (SNF2 related chromatin remodeling ATPase like 1)
- Thbd (thrombomodulin)
- Tmem67 (transmembrane protein 67)
- Tnf (tumor necrosis factor)
- Tsen2 (tRNA splicing endonuclease subunit 2)
- Umod (uromodulin)

Disease: uremia
A clinical syndrome associated with the retention of renal waste products or uremic toxins in the blood. It is usually the result of RENAL INSUFFICIENCY. Most uremic toxins are end products of protein or nitrogen CATABOLISM, such as UREA or CREATININE. Severe uremia can lead to multiple organ dysfunctions with a constellation of symptoms.
Identifier: DOID:4676
Synonyms: uremia of renal origin; uremias
Parent terms: is a kidney failure
Child terms with annotated genes: hemolytic-uremic syndrome (47); Azotemia (6)
